Alginate biosynthesis in Planktothrix tepida PCC 9214

Class: Glycan biosynthesis. Proteins placed by automatic annotation (unreviewed entries).

Other members. Genes: PL9214500039 (A0A1J1LJT4), PL9214500038 (A0A1J1LJY2), PL9214650507 (A0A1J1LTB2)
